EMBL GEMs Agromyces cerinus subsp cerinus DSM 8595: Inorganic Ion Transport and Metabolism
Organism: Agromyces cerinus subsp cerinus DSM 8595
26 reactions and 14 genes.
The model file names no subsystems; reactions are grouped by the subsystem or pathway that their identifiers have in BiGG, VMH, KEGG or MetaCyc, so a group may be only a fragment of its pathway.

reaction | equation | compartment | EC | gene rule | PMID
FMNH2-dependent monooxygenase (methanesulfonate) | Reduced FMN + Methanesulfonate + O2 -> Formaldehyde + FMN + H+ + H2O + Sulfite | cytosol | 1.14.14.5 | WP_074260870.1 or WP_074261376.1 | -
FMNH2-dependent monooxygenase (butanesulfonate) | Butanesulfonate + Reduced FMN + O2 -> Butanal + FMN + H+ + H2O + Sulfite | cytosol | 1.14.14.5 | WP_074260870.1 or WP_074261376.1 | -
Iron (II) transport via ABC system (periplasm) | ATP [cytosol] + H2O [cytosol] + Fe2+ [periplasm] -> ADP [cytosol] + Fe2+ [cytosol] + H+ [cytosol] + Phosphate [cytosol] | several | - | WP_074260518.1 | -
Iron (II) transport in via proton symport (periplasm) | Fe2+ [periplasm] + H+ [periplasm] -> Fe2+ [cytosol] + H+ [cytosol] | several | - | WP_084183749.1 | -
Ferroxidase | 4 Fe2+ + 4 H+ + O2 -> 4 Fe3+ + 2 H2O | periplasm | 1.16.3.1 | WP_074258866.1 or WP_084184153.1 | -
Potassium transport out via proton antiport (periplasm) | Potassium [cytosol] + H+ [periplasm] -> H+ [cytosol] + Potassium [periplasm] | several | - | WP_074258396.1 | -
Magnesium (Mg+2) transport in/out via proton antiport (periplasm) | 2 H+ [cytosol] + Magnesium [periplasm] <-> Magnesium [cytosol] + 2 H+ [periplasm] | several | - | - | -
Magnesium (Mg+2) ABC transporter (ubtake, periplasm) | ATP [cytosol] + H2O [cytosol] + Magnesium [periplasm] -> ADP [cytosol] + H+ [cytosol] + Magnesium [cytosol] + Phosphate [cytosol] | several | 3.6.3.2 | WP_074260365.1 or WP_074261403.1 | -
Manganese (Mn+2) transport out via proton antiport (periplasm) | Mn2+ [cytosol] + H+ [periplasm] -> H+ [cytosol] + Mn2+ [periplasm] | several | - | WP_074258624.1 or WP_074260783.1 | -
Sodium proton antiporter (H:NA is 2) (periplasm) | Sodium [cytosol] + 2 H+ [periplasm] -> 2 H+ [cytosol] + Sodium [periplasm] | several | - | WP_074261521.1 | -
Sodium transport out via proton antiport (cytoplasm to periplasm) | Sodium [cytosol] + H+ [periplasm] -> H+ [cytosol] + Sodium [periplasm] | several | - | WP_074258396.1 | -
Ammonia reversible transport (periplasm) | Ammonium [periplasm] <-> Ammonium [cytosol] | several | - | none (spontaneous) | -
O2 transport via diffusion (periplasm) | O2 [periplasm] <-> O2 [cytosol] | several | - | none (spontaneous) | -
Phosphate reversible transport via symport (periplasm) | H+ [periplasm] + Phosphate [periplasm] <-> H+ [cytosol] + Phosphate [cytosol] | several | - | - | -
Salmochelin S4 Fe III transport via ABC system periplasm | ATP [cytosol] + H2O [cytosol] + Salmochelin-S4-Fe-III [periplasm] -> ADP [cytosol] + H+ [cytosol] + Phosphate [cytosol] + Salmochelin-S4-Fe-III [cytosol] | several | - | - | -
Salmochelin S4 Fe III reduction Fe III unloading | Flavin adenine dinucleotide reduced + 2 Salmochelin-S4-Fe-III -> Flavin adenine dinucleotide oxidized + 2 Fe2+ + 2 H+ + 2 Salmochelin-S4 | cytosol | - | - | -
Salmochelin S4 transport secretion periplasm | H+ [periplasm] + Salmochelin-S4 [periplasm] -> H+ [cytosol] + Salmochelin-S4 [extracellular space] | several | - | - | -
Zinc (Zn+2) ABC transporter, efflux (periplasm) | ATP [cytosol] + H2O [cytosol] + Zinc [cytosol] -> ADP [cytosol] + H+ [cytosol] + Phosphate [cytosol] + Zinc [periplasm] | several | 3.6.3.5 | WP_074260181.1 | -
Cadmium (Cd+2) transport out via proton antiport (periplasm) | Cadmium [cytosol] + H+ [periplasm] -> H+ [cytosol] + Cadmium [periplasm] | several | - | WP_074258624.1 or WP_074260783.1 | -
Cadmium (+2) transport in via permease (no H+) | Cadmium [periplasm] -> Cadmium [cytosol] | several | - | - | -
Cobalt (Co+2) transport out via proton antiport (periplasm) | Co2+ [cytosol] + H+ [periplasm] -> H+ [cytosol] + Co2+ [periplasm] | several | - | WP_074258624.1 or WP_074260783.1 | -
Cobalt transport in via permease (no H+) | Co2+ [periplasm] -> Co2+ [cytosol] | several | - | - | -
Nickle (Ni+2) transport out via proton antiport (periplasm) | Nickel [cytosol] + H+ [periplasm] -> H+ [cytosol] + Nickel [periplasm] | several | - | WP_074258624.1 or WP_074260783.1 | -
Nickel (+2) transport in via permease (no H+) | Nickel [periplasm] -> Nickel [cytosol] | several | - | - | -
Nitrite transport in via proton symport, reversible (periplasm) | H+ [periplasm] + Nitrite [periplasm] <-> H+ [cytosol] + Nitrite [cytosol] | several | - | WP_074258746.1 | -
Nitrate transport in via nitrite antiport (periplasm) | Nitrite [cytosol] + Nitrate [periplasm] -> Nitrate [cytosol] + Nitrite [periplasm] | several | - | WP_074258746.1 | -